Pathway: beta-Alanine metabolism - Hyphomonas neptunium
KEGG pathway hne00410
Organism: Hyphomonas neptunium (Prokaryotes > Bacteria > Alphaproteobacteria > Hyphomonas)
Projected from a reference pathway through KEGG orthologs, so not all of it need apply to this organism.
Class: Metabolism > Metabolism of other amino acids

Reactions:
- Propenoyl-CoA <=> 3-Hydroxypropionyl-CoA. 3-Hydroxypropionyl-CoA <=> Propenoyl-CoA + H2O (R03045, EC 4.2.1.17). Catalysed by enoyl-CoA hydratase: HNE_0566; 3-hydroxyacyl-CoA dehydrogenase / enoyl-CoA hydratase / 3-hydroxybutyryl-CoA epimerase: HNE_0672.
- 3-Oxopropanoate => Acetyl-CoA. 3-Oxopropanoate + CoA + NAD+ <=> Acetyl-CoA + CO2 + NADH + H+ (R00705, EC 1.2.1.18, 1.2.1.27). Catalysed by malonate-semialdehyde dehydrogenase (acetylating) / methylmalonate-semialdehyde dehydrogenase: mmsA1 (HNE_1828), mmsA2 (HNE_2176).
- 3-Oxopropanoate => Acetyl-CoA. 3-Oxopropanoate + CoA + NADP+ <=> Acetyl-CoA + CO2 + NADPH + H+ (R00706, EC 1.2.1.18). Catalysed by malonate-semialdehyde dehydrogenase (acetylating) / methylmalonate-semialdehyde dehydrogenase: mmsA1, mmsA2.
- beta-Alanine => Pantothenate. ATP + (R)-Pantoate + beta-Alanine <=> AMP + Diphosphate + Pantothenate (R02473, EC 6.3.2.1). Catalysed by pantoate--beta-alanine ligase: panC (HNE_1126).
- L-Aspartate => beta-Alanine. L-Aspartate <=> beta-Alanine + CO2 (R00489, EC 4.1.1.11). Catalysed by aspartate 1-decarboxylase: panD (HNE_1379).
- 3-Aminopropanal => beta-Alanine. 3-Aminopropanal + NAD+ + H2O <=> beta-Alanine + NADH + H+ (R00904, EC 1.2.1.3). Catalysed by aldehyde dehydrogenase (NAD+): HNE_3109.
- 4-Aminobutyraldehyde => 4-Aminobutanoate. 4-Aminobutyraldehyde + NAD+ + H2O <=> 4-Aminobutanoate + NADH + H+ (R02549, EC 1.2.1.3). Catalysed by aldehyde dehydrogenase (NAD+): HNE_3109.
